Valine, leucine, and isoleucine metabolism in Actinopolymorpha alba DSM 45243
Subsystem of EMBL GEMs Actinopolymorpha alba DSM 45243, a genome-scale metabolic model of Actinopolymorpha alba DSM 45243. It holds 20 reactions and 24 genes.
The model file names no subsystems; reactions are grouped by the subsystem or pathway that their identifiers have in BiGG, VMH, KEGG or MetaCyc, so a group may be only a fragment of its pathway.

1. 3-hydroxyisobutyryl-CoA hydrolase, EC 3.1.2.4
   H2O + (S)-3-Hydroxyisobutyryl-CoA -> CoA + H+ + 3-Hydroxy-2-methylpropanoate  (cytosol)
   Genes: WP_020573204.1

2. 3-hydroxyisobutyrate dehydrogenase, EC 1.1.1.35
   NAD+ + 3-Hydroxy-2-methylpropanoate -> H+ + NADH + (S)-Methylmalonate semialdehyde  (cytosol)

3. Acetolactate synthase, EC 2.2.1.6
   H+ + 2 Pyruvate -> (S)-2-Acetolactate + CO2  (cytosol)
   Genes: (WP_020574770.1 and WP_020574771.1) or (WP_020574771.1 and WP_020575810.1) or (WP_020576299.1 and WP_020577672.1)

4. Ketol-acid reductoisomerase (2,3-dihydroxy-3-methylbutanoate), EC 1.1.1.86
   (R)-2,3-Dihydroxy-3-methylbutanoate + NADP+ <-> (S)-2-Acetolactate + H+ + NADPH  (cytosol)
   Genes: WP_020574772.1

5. Acyl CoA dehydrogenase  isobutyryl CoA, EC 1.3.99.2
   O2 + 2 Isobutyryl-CoA -> 2 H2O + 2 2-Methylprop-2-enoyl-CoA  (cytosol)
   Genes: WP_020578662.1

6. Dihydroxy-acid dehydratase (2,3-dihydroxy-3-methylbutanoate), EC 4.2.1.9
   (R)-2,3-Dihydroxy-3-methylbutanoate -> 3-Methyl-2-oxobutanoate + H2O  (cytosol)
   Genes: WP_020573649.1 or WP_020574444.1 or WP_020576608.1 or WP_026257028.1 or WP_026257666.1

7. 2-isopropylmalate synthase, EC 2.3.3.13
   3-Methyl-2-oxobutanoate + Acetyl-CoA + H2O -> 3-Carboxy-3-hydroxy-4-methylpentanoate + CoA + H+  (cytosol)
   Genes: WP_020574783.1 or WP_026257000.1

8. 2-isopropylmalate hydratase, EC 4.2.1.33
   2-Isopropylmaleate + H2O <-> 3-Carboxy-3-hydroxy-4-methylpentanoate  (cytosol)
   Genes: WP_020574792.1 and WP_020574793.1

9. Valine dehydrogenase, EC 1.4.1.23, 1.4.1.9
   H2O + NAD+ + L-Valine <-> 3-Methyl-2-oxobutanoate + H+ + NADH + Ammonium  (cytosol)
   Genes: WP_020576222.1

10. Valine transaminase, EC 2.6.1.6
   2-Oxoglutarate + L-Valine <-> 3-Methyl-2-oxobutanoate + L-Glutamate  (cytosol)
   Genes: WP_020573643.1 or WP_020574780.1

11. Isoleucine transaminase, EC 2.6.1.42
   2-Oxoglutarate + L-Isoleucine <-> (S)-3-Methyl-2-oxopentanoate + L-Glutamate  (cytosol)
   Genes: WP_020573643.1 or WP_020574780.1

12. Leucine transaminase, EC 2.6.1.67
   2-Oxoglutarate + L-Leucine <-> 4-Methyl-2-oxopentanoate + L-Glutamate  (cytosol)
   Genes: WP_020573643.1 or WP_020574780.1

13. L leucine dehydrogenase, EC 1.4.1.9
   H2O + L-Leucine + NAD+ <-> 4-Methyl-2-oxopentanoate + H+ + NADH + Ammonium  (cytosol)
   Genes: WP_020576222.1

14. 3-isopropylmalate dehydrogenase, EC 1.1.1.85
   3-Carboxy-2-hydroxy-4-methylpentanoate + NAD+ -> 3-Carboxy-4-methyl-2-oxopentanoate + H+ + NADH  (cytosol)
   Genes: WP_020574778.1 or WP_020579411.1

15. 2-Oxo-4-methyl-3-carboxypentanoate decarboxylation, EC 1.1.1.85
   3-Carboxy-4-methyl-2-oxopentanoate + H+ -> 4-Methyl-2-oxopentanoate + CO2  (cytosol)
   Genes: none (spontaneous)

16. 3-isopropylmalate dehydratase, EC 4.2.1.33
   3-Carboxy-2-hydroxy-4-methylpentanoate <-> 2-Isopropylmaleate + H2O  (cytosol)
   Genes: WP_020574792.1 and WP_020574793.1

17. L-threonine deaminase, EC 4.3.1.19
   L-Threonine -> 2-Oxobutanoate + Ammonium  (cytosol)
   Genes: WP_020577186.1 or WP_020579523.1

18. 2-aceto-2-hydroxybutanoate synthase, EC 2.2.1.6
   2-Oxobutanoate + H+ + Pyruvate -> (S)-2-Aceto-2-hydroxybutanoate + CO2  (cytosol)
   Genes: WP_020576299.1 and WP_020577672.1

19. Ketol-acid reductoisomerase (2-Acetolactate), EC 1.1.1.86
   (S)-2-Aceto-2-hydroxybutanoate + H+ + NADPH <-> (R)-2,3-Dihydroxy-3-methylpentanoate + NADP+  (cytosol)
   Genes: WP_020574772.1

20. Dihydroxy-acid dehydratase (2,3-dihydroxy-3-methylpentanoate), EC 4.2.1.9
   (R)-2,3-Dihydroxy-3-methylpentanoate -> (S)-3-Methyl-2-oxopentanoate + H2O  (cytosol)
   Genes: WP_020573649.1 or WP_020574444.1 or WP_020576608.1 or WP_026257666.1

Genes: WP_020573204.1, WP_020576299.1, WP_020577672.1, WP_020574770.1, WP_020574771.1, WP_020575810.1, WP_020578662.1, WP_020573649.1, WP_020574444.1, WP_020576608.1, WP_026257028.1, WP_026257666.1, WP_020573643.1, WP_020574780.1, WP_020574778.1, WP_020579411.1, WP_020574792.1, WP_020574793.1, WP_020574783.1, WP_026257000.1, WP_020574772.1, WP_020576222.1, WP_020577186.1, WP_020579523.1